S-adenosyl-L-methionine biosynthesis in Pseudoalteromonas byunsanensis

Class: Amino-acid biosynthesis. Proteins placed by automatic annotation (unreviewed entries).

Sub-pathway: S-adenosyl-L-methionine from L-methionine
Step 1 of 1: methionine adenosyltransferase (EC 2.5.1.6). Genes: metK (BIW53_09975, A0A1S1N7Z6)
  L-methionine + ATP + H2O = S-adenosyl-L-methionine + phosphate + diphosphate [RHEA:21080]
